Organism: Schizosaccharomyces cryophilus OY26. Proteins placed by automatic annotation (unreviewed entries).

Sub-pathway: (4-hydroxyphenyl)pyruvate from prephenate (NADP(+) route)
Step 1 of 1: prephenate dehydrogenase (NADP(+)) (EC 1.3.1.13). Genes: SPOG_03573 (S9VV89)
  prephenate + NADP(+) = 3-(4-hydroxyphenyl)pyruvate + CO2 + NADPH [RHEA:21640]

Pathway: L-tyrosine biosynthesis (amino-acid biosynthesis) in Schizosaccharomyces cryophilus OY26.
